UMP biosynthesis via de novo pathway in Mucilaginibacter pedocola

Class: Pyrimidine metabolism. Proteins placed by automatic annotation (unreviewed entries).

Sub-pathway: (S)-dihydroorotate from bicarbonate
Step 1 of 3: carbamoyl-phosphate synthase (glutamine-hydrolyzing) (EC 6.3.5.5); glutaminase (EC 3.5.1.2). Genes: carA (BC343_10940, A0A1S9PC34)
  hydrogencarbonate + L-glutamine + 2 ATP + H2O = carbamoyl phosphate + L-glutamate + 2 ADP + phosphate + 2 H(+) [RHEA:18633]
  L-glutamine + H2O = L-glutamate + NH4(+) [RHEA:15889]
Step 2 of 3: aspartate carbamoyltransferase (EC 2.1.3.2). Genes: pyrB (BC343_28275, A0A1S9PEQ8)
  carbamoyl phosphate + L-aspartate = N-carbamoyl-L-aspartate + phosphate + H(+) [RHEA:20013]

Sub-pathway: orotate from (S)-dihydroorotate (quinone route)
Step 1 of 1: dihydroorotate dehydrogenase (quinone) (EC 1.3.5.2). Genes: pyrD (BC343_26690, A0A1S9PGM9)
  (S)-dihydroorotate + a quinone = orotate + a quinol [RHEA:30187]

Sub-pathway: UMP from orotate
Step 1 of 2: orotate phosphoribosyltransferase (EC 2.4.2.10). Genes: pyrE (BC343_04225, A0A1S9PMU7)
  orotidine 5'-phosphate + diphosphate = orotate + 5-phospho-alpha-D-ribose 1-diphosphate [RHEA:10380]
Step 2 of 2: orotidine-5'-phosphate decarboxylase (EC 4.1.1.23). Genes: BC343_18020 (A0A1S9P7M8)
  orotidine 5'-phosphate + H(+) = UMP + CO2 [RHEA:11596]
